# Glyoxylate and dicarboxylate metabolism - Fopius arisanus
KEGG pathway fas00630
Organism: Fopius arisanus (Eukaryotes > Animals > Insects > Hymenoptera)
Genes are placed on KEGG's reference pathway by orthology. The organism may not use every step.
Class: Metabolism > Carbohydrate metabolism

Photorespiration (module M00532, partly present)
Step 1: D-Ribulose 1,5-bisphosphate => 2-Phosphoglycolate + 3-Phospho-D-glycerate. Reaction R03140. No gene is listed for this step.
Step 2: 2-Phosphoglycolate => Glycolate. 2-Phosphoglycolate + H2O <=> Glycolate + Orthophosphate (R01334, EC 3.1.3.18). Catalysed by phosphoglycolate phosphatase: 105270225.
Step 3: Glycolate + Oxygen <=> Glyoxylate + Hydrogen peroxide (R00475, EC 1.1.3.15). Catalysed by (S)-2-hydroxy-acid oxidase: Hao (105267464).
Step 4: Hydrogen peroxide => Oxygen. 2 Hydrogen peroxide <=> Oxygen + 2 H2O (R00009, EC 1.11.1.6). Catalysed by catalase: Cat (105267766).
Step 5: From the product of step 3: Glyoxylate + L-Glutamate => 2-Oxoglutarate + Glycine. Glycine + 2-Oxoglutarate <=> Glyoxylate + L-Glutamate (R00372, EC 2.6.1.44). Catalysed by alanine-glyoxylate transaminase / (R)-3-amino-2-methylpropionate-pyruvate transaminase: 105273947; alanine-glyoxylate transaminase / serine-glyoxylate transaminase / serine-pyruvate transaminase: Agxt (105269007).
* Alternative to step 5: Glyoxylate => Glycine. L-Alanine + Glyoxylate <=> Pyruvate + Glycine (R00369, EC 2.6.1.44). Catalysed by alanine-glyoxylate transaminase / (R)-3-amino-2-methylpropionate-pyruvate transaminase: 105273947; alanine-glyoxylate transaminase / serine-glyoxylate transaminase / serine-pyruvate transaminase: Agxt.
Step 6: Glycine => L-Serine. 5,10-Methylenetetrahydrofolate + Glycine + H2O <=> Tetrahydrofolate + L-Serine (R00945, EC 2.1.2.1). Catalysed by glycine hydroxymethyltransferase: Shmt (105267594).
Step 7: L-Serine + Glyoxylate <=> Hydroxypyruvate + Glycine (R00588, EC 2.6.1.45). Catalysed by alanine-glyoxylate transaminase / serine-glyoxylate transaminase / serine-pyruvate transaminase: Agxt.
Step 8: Hydroxypyruvate => D-Glycerate. Reaction R01388 or R01392. No gene is listed for this step.
Step 9: D-Glycerate => 3-Phospho-D-glycerate. Reaction R01514. No gene is listed for this step.
Step 10: From the product of step 7: Glycine => Ammonia. Glycine + Tetrahydrofolate + NAD+ <=> 5,10-Methylenetetrahydrofolate + Ammonia + CO2 + NADH + H+ (R01221, EC 1.4.1.27). Catalysed by glycine cleavage system P protein (glycine dehydrogenase): 105269895; dihydrolipoyl dehydrogenase: 105269149; glycine cleavage system T protein (aminomethyltransferase): 105265706; glycine cleavage system H protein: ppl (105273375).

Glyoxylate cycle (module M00012, partly present)
Step 1: Acetyl-CoA + Oxaloacetate <=> Citrate. Citrate + CoA <=> Acetyl-CoA + H2O + Oxaloacetate (R00351, EC 2.3.3.1). Catalysed by citrate synthase: 105262806, kdn (105270973).
Step 2: Citrate <=> cis-Aconitate. Citrate <=> cis-Aconitate + H2O (R01325, EC 4.2.1.3). Catalysed by aconitate hydratase: 105269632, 105272129.
Step 3: cis-Aconitate <=> Isocitrate. Isocitrate <=> cis-Aconitate + H2O (R01900, EC 4.2.1.3). Catalysed by aconitate hydratase: 105269632, 105272129.
Step 4: Isocitrate => Glyoxylate. Reaction R00479. No gene is listed for this step.
Step 5: Acetyl-CoA + Glyoxylate => (S)-Malate. Reaction R00472 or R00473 then R10612. No gene is listed for this step.
Step 6: (S)-Malate <=> Oxaloacetate. (S)-Malate + NAD+ <=> Oxaloacetate + NADH + H+ (R00342, EC 1.1.1.37). Catalysed by malate dehydrogenase: Mdh1 (105273766); malate dehydrogenase: 105264964, 105265292, Mdh2 (105270983).

Further reactions
* Acetyl-CoA => Acetoacetyl-CoA. 2 Acetyl-CoA <=> CoA + Acetoacetyl-CoA (R00238, EC 2.3.1.9). Catalysed by acetyl-CoA C-acetyltransferase: Acat2 (105273577), Acat1 (105273686).
* L-Glutamate => L-Glutamine. ATP + L-Glutamate + Ammonia <=> ADP + Orthophosphate + L-Glutamine (R00253, EC 6.3.1.2). Catalysed by glutamine synthetase: Gs2 (105265007).
* Hydroxypyruvate <=> 2-Hydroxy-3-oxopropanoate (R01394, EC 5.3.1.22). Catalysed by hydroxypyruvate isomerase: Gip (105267054).
* D-Glycerate => 2-Phospho-D-glycerate. D-Glycerate + ATP <=> 2-Phospho-D-glycerate + ADP (R08572, EC 2.7.1.165). Catalysed by glycerate 2-kinase: 105271206, 105271210.
* Acetate => Acetyl-CoA. ATP + Acetate + CoA <=> AMP + Diphosphate + Acetyl-CoA (R00235, EC 6.2.1.1). Catalysed by acetyl-CoA synthetase: AcCoAS (105273445).
* N-Formylderivatives => Formate. L-Formylkynurenine + H2O <=> Formate + L-Kynurenine (R01959, EC 3.5.1.9). Catalysed by arylformamidase: KFase (105273391).

Modules complete in this genome
* Glycine cleavage system (M00621)
